A KEGG organism pathway
Organism: Rossellomorea aquimaris (Prokaryotes > Bacteria > Bacilli > Rossellomorea)
The steps and any description are KEGG's general ones. This genome's genes are matched to them by orthology.

Reaction sequence 1
Step 1: L-Arginine => Agmatine. L-Arginine <=> Agmatine + CO2 (R00566, EC 4.1.1.19). Catalysed by arginine decarboxylase: U9J35_09090.
Step 2: Agmatine => Putrescine. Agmatine + H2O <=> Putrescine + Urea (R01157, EC 3.5.3.11). Catalysed by agmatinase: speB (U9J35_21875).
Step 3: New starting compound: S-Adenosyl-L-methionine => S-Adenosylmethioninamine. S-Adenosyl-L-methionine + H+ <=> S-Adenosylmethioninamine + CO2 (R00178, EC 4.1.1.50). Catalysed by S-adenosylmethionine decarboxylase: speD (U9J35_12510), speD (U9J35_16625).
Step 4: S-Adenosylmethioninamine + Putrescine => Spermidine. S-Adenosylmethioninamine + Putrescine <=> 5'-Methylthioadenosine + Spermidine (R01920, EC 2.5.1.16). Catalysed by spermidine synthase: speE (U9J35_21880).

Reaction sequence 2
Step 1: L-Ornithine <=> L-Glutamate 5-semialdehyde. L-Ornithine + 2-Oxoglutarate <=> L-Glutamate 5-semialdehyde + L-Glutamate (R00667, EC 2.6.1.13). Catalysed by ornithine--oxo-acid transaminase: U9J35_18660.
Step 2: L-Glutamate 5-semialdehyde <=> (S)-1-Pyrroline-5-carboxylate. L-Glutamate 5-semialdehyde <=> (S)-1-Pyrroline-5-carboxylate + H2O (R03314). Non-enzymatic.
Step 3: (S)-1-Pyrroline-5-carboxylate <=> L-Proline. L-Proline + NAD+ <=> (S)-1-Pyrroline-5-carboxylate + NADH + H+ (R01248, EC 1.5.1.2). Catalysed by pyrroline-5-carboxylate reductase: proC (U9J35_07060), proC (U9J35_12735), proC (U9J35_14715). Alternatively: L-Proline + NADP+ <=> (S)-1-Pyrroline-5-carboxylate + NADPH + H+ (R01251, EC 1.5.1.2). Catalysed by pyrroline-5-carboxylate reductase: proC.
Step 4: L-Proline => (S)-1-Pyrroline-5-carboxylate. L-Proline + Quinone <=> (S)-1-Pyrroline-5-carboxylate + Hydroquinone (R01253, EC 1.5.5.2). Catalysed by proline dehydrogenase: U9J35_17435, U9J35_19155.

Reaction sequence 3
Step 1: L-Glutamate => L-Glutamyl 5-phosphate. ATP + L-Glutamate <=> ADP + L-Glutamyl 5-phosphate (R00239, EC 2.7.2.11). Catalysed by glutamate 5-kinase: proB (U9J35_12730).
Step 2: L-Glutamyl 5-phosphate => L-Glutamate 5-semialdehyde. L-Glutamate 5-semialdehyde + Orthophosphate + NADP+ <=> L-Glutamyl 5-phosphate + NADPH + H+ (R03313, EC 1.2.1.41). Catalysed by glutamate-5-semialdehyde dehydrogenase: U9J35_12725.
Step 3: L-Glutamate 5-semialdehyde <=> (S)-1-Pyrroline-5-carboxylate. L-Glutamate 5-semialdehyde <=> (S)-1-Pyrroline-5-carboxylate + H2O (R03314). Non-enzymatic.
Step 4: (S)-1-Pyrroline-5-carboxylate <=> L-Proline. Reaction R01251 (proC), as in step 3 of reaction sequence 2.

Reaction sequence 4 (genes listed for only part of it)
Step 1: Putrescine => N-Acetylputrescine. Reaction R01156. No gene is listed for this step.
Step 2: N-Acetylputrescine => N4-Acetylaminobutanal. N-Acetylputrescine + H2O + Oxygen <=> N4-Acetylaminobutanal + Ammonia + Hydrogen peroxide (R04025, EC 1.4.3.4). Catalysed by monoamine oxidase: U9J35_11315, U9J35_06075.
Step 3: N4-Acetylaminobutanal => 4-Acetamidobutanoate. N4-Acetylaminobutanal + NAD+ + H2O <=> 4-Acetamidobutanoate + NADH + H+ (R05050, EC 1.2.1.3). Catalysed by aldehyde dehydrogenase (NAD+): U9J35_02275, U9J35_18650.
Step 4: 4-Acetamidobutanoate => 4-Aminobutanoate. Reaction R01987. No gene is listed for this step.

Further reactions
- L-Glutamate 5-semialdehyde => L-Glutamate. L-Glutamate 5-semialdehyde + NADP+ + H2O <=> L-Glutamate + NADPH + H+ (R13148, EC 1.2.1.88). Catalysed by 1-pyrroline-5-carboxylate dehydrogenase: pruA (U9J35_17430).
- L-Arginine => L-Ornithine. L-Arginine + H2O <=> L-Ornithine + Urea (R00551, EC 3.5.3.1). Catalysed by arginase: rocF (U9J35_01010).
- N(omega)-Hydroxyarginine => Nitric oxide. 2 N(omega)-Hydroxyarginine + Reduced flavodoxin + 2 Oxygen <=> 2 L-Citrulline + 2 Nitric oxide + Oxidized flavodoxin + 2 H2O (R11713, EC 1.14.14.47). Catalysed by nitric-oxide synthase, bacterial: U9J35_02810.
- 4-Guanidinobutanamide => 4-Guanidinobutanoate. 4-Guanidinobutanamide + H2O <=> 4-Guanidinobutanoate + Ammonia (R03180, EC 3.5.1.4). Catalysed by amidase: U9J35_05745.
- L-Arginine => N(omega)-Hydroxyarginine. 2 L-Arginine + 2 Reduced flavodoxin + 2 Oxygen <=> 2 N(omega)-Hydroxyarginine + 2 Oxidized flavodoxin + 2 H2O (R11712, EC 1.14.14.47). Catalysed by nitric-oxide synthase, bacterial: U9J35_02810.
- 4-Aminobutyraldehyde => 4-Aminobutanoate. 4-Aminobutyraldehyde + NADP+ + H2O <=> 4-Aminobutanoate + NADPH + H+ (R01986, EC 1.2.1.3). Catalysed by aldehyde dehydrogenase (NAD+): U9J35_02275, U9J35_18650.
- 4-Aminobutyraldehyde => 4-Aminobutanoate. 4-Aminobutyraldehyde + NAD+ + H2O <=> 4-Aminobutanoate + NADH + H+ (R02549, EC 1.2.1.3). Catalysed by aldehyde dehydrogenase (NAD+): U9J35_02275, U9J35_18650.
- Putrescine => N-Acetylputrescine. Acetyl-CoA + Putrescine <=> CoA + N-Acetylputrescine (R01154, EC 2.3.1.57). Catalysed by diamine N-acetyltransferase: U9J35_11510.
- L-Glutamate 5-semialdehyde => L-Glutamate. L-Glutamate 5-semialdehyde + NAD+ + H2O <=> L-Glutamate + NADH + H+ (R00245, EC 1.2.1.88). Catalysed by 1-pyrroline-5-carboxylate dehydrogenase: pruA.
- (S)-1-Pyrroline-5-carboxylate => L-Glutamate. (S)-1-Pyrroline-5-carboxylate + NAD+ + 2 H2O <=> L-Glutamate + NADH + H+ (R00707, EC 1.2.1.88). Catalysed by 1-pyrroline-5-carboxylate dehydrogenase: pruA.
- L-Proline => Hydroxyproline. L-Proline + 2-Oxoglutarate + Oxygen <=> Hydroxyproline + Succinate + CO2 (R01252, EC 1.14.11.2). Catalysed by prolyl 4-hydroxylase: U9J35_05595.
- L-1-Pyrroline-3-hydroxy-5-carboxylate => Hydroxyproline. Hydroxyproline + NAD+ <=> L-1-Pyrroline-3-hydroxy-5-carboxylate + NADH + H+ (R03291, EC 1.5.1.2). Catalysed by pyrroline-5-carboxylate reductase: proC.
- L-1-Pyrroline-3-hydroxy-5-carboxylate => Hydroxyproline. Hydroxyproline + NADP+ <=> L-1-Pyrroline-3-hydroxy-5-carboxylate + NADPH + H+ (R03293, EC 1.5.1.2). Catalysed by pyrroline-5-carboxylate reductase: proC.
- L-4-Hydroxyglutamate semialdehyde => L-erythro-4-Hydroxyglutamate. L-erythro-4-Hydroxyglutamate + NADH + H+ <=> L-4-Hydroxyglutamate semialdehyde + NAD+ + H2O (R05051, EC 1.2.1.88). Catalysed by 1-pyrroline-5-carboxylate dehydrogenase: pruA.
- L-erythro-4-Hydroxyglutamate => (4R)-4-Hydroxy-2-oxoglutarate. L-erythro-4-Hydroxyglutamate + 2-Oxoglutarate <=> (4R)-4-Hydroxy-2-oxoglutarate + L-Glutamate (R05052, EC 2.6.1.1). Catalysed by aspartate aminotransferase: U9J35_14050.
- L-erythro-4-Hydroxyglutamate => (4R)-4-Hydroxy-2-oxoglutarate. D-Aspartate + (4R)-4-Hydroxy-2-oxoglutarate <=> Oxaloacetate + L-erythro-4-Hydroxyglutamate (R05053, EC 2.6.1.21). Catalysed by D-alanine transaminase: dat (U9J35_17980).
- L-1-Pyrroline-3-hydroxy-5-carboxylate => L-erythro-4-Hydroxyglutamate. L-1-Pyrroline-3-hydroxy-5-carboxylate + NAD+ + 2 H2O <=> L-erythro-4-Hydroxyglutamate + NADH + H+ (R04444, EC 1.2.1.88). Catalysed by 1-pyrroline-5-carboxylate dehydrogenase: pruA.
- L-1-Pyrroline-3-hydroxy-5-carboxylate => L-erythro-4-Hydroxyglutamate. L-1-Pyrroline-3-hydroxy-5-carboxylate + NADP+ + 2 H2O <=> L-erythro-4-Hydroxyglutamate + NADPH + H+ (R04445, EC 1.2.1.88). Catalysed by 1-pyrroline-5-carboxylate dehydrogenase: pruA.
- Peptide => L-Proline. Peptide + H2O <=> L-Proline + Peptide (R00135, EC 3.4.11.5). Catalysed by proline iminopeptidase: U9J35_05100, U9J35_11900, U9J35_16765, U9J35_16920.

Name of this pathway: Arginine and proline metabolism - Rossellomorea aquimaris
KEGG pathway raz00330
Class: Metabolism > Amino acid metabolism

Modules complete in this genome
- Polyamine biosynthesis, arginine => agmatine => putrescine => spermidine (M00133)
- GABA biosynthesis, eukaryotes, putrescine => GABA (M00135)
- Proline biosynthesis, glutamate => proline (M00015)
- Proline degradation, proline => glutamate (M00970)
- Proline metabolism (M00972)
